Regulon: AALP_AA3G260500 targets
Species: Arabis alpina
Database: PlantRegMap
Method: promoter motif matches that lie in conserved elements or pass the FunTFBS conservation filter

Targets with a functional binding site (FunTFBS) (34):
AALP_AA1G035100, AALP_AA1G210500, AALP_AA1G219700, AALP_AA1G265600, AALP_AA2G016100, AALP_AA2G122000, AALP_AA2G212800, AALP_AA3G140600, AALP_AA3G175600, AALP_AA3G276300, AALP_AA3G323300, AALP_AA4G059800, AALP_AA4G061200, AALP_AA5G012600, AALP_AA5G021200, AALP_AA5G090900, AALP_AA5G204900, AALP_AA6G045600, AALP_AA6G172100, AALP_AA6G260000, AALP_AA6G305900, AALP_AA6G327000, AALP_AA7G067900, AALP_AA7G203000, AALP_AA7G214500,
AALP_AA7G217600, AALP_AA7G241600, AALP_AA7G257700, AALP_AA8G037300, AALP_AA8G039100, AALP_AA8G115000, AALP_AA8G234000, AALP_AA8G296500, AALP_AA8G372500

Targets with a motif in a conserved element (65):
AALP_AA1G020100, AALP_AA1G108600, AALP_AA1G111100, AALP_AA1G117400, AALP_AA1G322600, AALP_AA1G328000, AALP_AA2G128900, AALP_AA2G160100, AALP_AA2G256300, AALP_AA3G010900, AALP_AA3G024900, AALP_AA3G025700, AALP_AA3G025800, AALP_AA3G093600, AALP_AA3G129100, AALP_AA3G132500, AALP_AA3G132600, AALP_AA3G197300, AALP_AA3G197400, AALP_AA3G215600, AALP_AA4G094100, AALP_AA4G185100, AALP_AA4G246800, AALP_AA5G066400, AALP_AA5G141300,
AALP_AA5G168700, AALP_AA5G183400, AALP_AA5G208600, AALP_AA5G237500, AALP_AA5G256100, AALP_AA5G273900, AALP_AA6G021400, AALP_AA6G094900, AALP_AA6G153900, AALP_AA6G211000, AALP_AA6G254400, AALP_AA6G293600, AALP_AA6G303600, AALP_AA6G318000, AALP_AA6G332100, AALP_AA6G339200, AALP_AA7G007500, AALP_AA7G008300, AALP_AA7G014400, AALP_AA7G043400, AALP_AA7G057000, AALP_AA7G199300, AALP_AA7G221300, AALP_AA7G224100, AALP_AA7G234100,
AALP_AA8G042800, AALP_AA8G044700, AALP_AA8G046300, AALP_AA8G073500, AALP_AA8G108900, AALP_AA8G156700, AALP_AA8G182100, AALP_AA8G204000, AALP_AA8G204800, AALP_AA8G204900, AALP_AA8G291900, AALP_AA8G342200, AALP_AA8G342300, AALP_AA8G414800, AALP_AA8G445600
